Organism: Tripterygium wilfordii
Source: MapMan bin assignment (PLAZA 5.0)

NuA4 acetyltransferase complex (24):
TWI09G0522, TWI09G0639, TWI12G0365, TWI12G1345, TWI14G0575, TWI15G0368, TWI15G1235, TWI18G0012, TWI18G1001, TWI23G0480, TWI31G0802, TWI36G1430, TWI36G1593, TWI39G0842, TWI53G0067, TWI53G1439, TWI74G0064, TWI74G0403, TWI75G0340, TWI75G1871, TWI77G0420, TWI79G0606, TWI79G1190, TWI81G0665

Acetyltransferase (3):
TWI75G1589 TWI18G1361 TWI12G0824

MapMan bin: Chromatin organisation > post-translational histone modification > histone acetylation
Identifier: 12.3.1
Parent bin: Chromatin organisation > post-translational histone modification
Child terms with annotated genes: Chromatin organisation > post-translational histone modification > histone acetylation > NuA4 histone acetyltransferase complex (24); Chromatin organisation > post-translational histone modification > histone acetylation > histone acetyltransferase (HAC/HPCAT) (3)
